Carbohydrate metabolism > plastidial glycolysis > phosphoglycerate kinase
Tripterygium wilfordii, MapMan bin assignment (PLAZA 5.0)

Identifier: 3.12.5
Parent bin: Carbohydrate metabolism > plastidial glycolysis

Genes assigned to this bin (1):
- TWI38G0381
